Organism: Solanum lycopersicum
Source: MapMan bin assignment (MapMan store resource 539)

Genes assigned to this bin (11):
- LOC101251383 (cytosolic sulfotransferase 12-like)
- LOC101258523 (cytosolic sulfotransferase 12-like)
- LOC101259437 (cytosolic sulfotransferase 12-like)
- LOC101259576 (cytosolic sulfotransferase 5-like)
- LOC101259934 (cytosolic sulfotransferase 12-like)
- LOC101260818 (cytosolic sulfotransferase 12-like)
- LOC109118854 (cytosolic sulfotransferase 12-like)
- Solyc03g006043
- Solyc03g006047
- Solyc05g047510
- Solyc11g051090

MapMan bin: Phytohormone action > brassinosteroid > conjugation and degradation > steroid sulphotransferase
Identifier: 11.3.3.1
Parent bin: Phytohormone action > brassinosteroid > conjugation and degradation
